A KEGG organism pathway
Organism: Blastococcus brunescens (Prokaryotes > Bacteria > Actinomycetota > Blastococcus)
Genes are placed on KEGG's reference pathway by orthology. The organism may not use every step.

[Reaction sequence 1 (genes listed for only part of it)]
Step 1: Acetyl-CoA <=> Acetoacetyl-CoA. 2 Acetyl-CoA <=> CoA + Acetoacetyl-CoA (R00238, EC 2.3.1.9). Catalysed by acetyl-CoA C-acetyltransferase: U6N30_02915, U6N30_06270, U6N30_06315, U6N30_07390, U6N30_20130, U6N30_22470, U6N30_32040.
Step 2: Acetoacetyl-CoA + Acetyl-CoA => (S)-3-Hydroxy-3-methylglutaryl-CoA. Reaction R01978. No gene is listed for this step.
Step 3: (S)-3-Hydroxy-3-methylglutaryl-CoA => Acetoacetate + Acetyl-CoA. (S)-3-Hydroxy-3-methylglutaryl-CoA <=> Acetyl-CoA + Acetoacetate (R01360, EC 4.1.3.4). Catalysed by hydroxymethylglutaryl-CoA lyase: U6N30_29490.
Step 4: Acetoacetate <=> (R)-3-Hydroxybutanoate. (R)-3-Hydroxybutanoate + NAD+ <=> Acetoacetate + NADH + H+ (R01361, EC 1.1.1.30). Catalysed by 3-hydroxybutyrate dehydrogenase: U6N30_27265.
Step 5: From the product of step 3: Acetoacetate => Acetone. Reaction R01366. No gene is listed for this step.

[Further reactions]
- Succinate semialdehyde => Succinate. Succinate semialdehyde + NAD+ + H2O <=> Succinate + NADH + H+ (R00713, EC 1.2.1.16). Catalysed by succinate-semialdehyde dehydrogenase / glutarate-semialdehyde dehydrogenase: U6N30_07260, U6N30_16015.
- Succinate semialdehyde => Succinate. Succinate semialdehyde + NADP+ + H2O <=> Succinate + NADPH + H+ (R00714, EC 1.2.1.16, 1.2.1.79). Catalysed by succinate-semialdehyde dehydrogenase / glutarate-semialdehyde dehydrogenase: U6N30_07260, U6N30_16015.
- Acetoacetate <=> Acetoacetyl-CoA. Succinyl-CoA + Acetoacetate <=> Succinate + Acetoacetyl-CoA (R00410, EC 2.8.3.5). Catalysed by 3-oxoacid CoA-transferase subunit A: U6N30_16035; 3-oxoacid CoA-transferase subunit B: U6N30_16040.
- Acetoacetate => Acetoacetyl-CoA. ATP + Acetoacetate + CoA <=> AMP + Diphosphate + Acetoacetyl-CoA (R01357, EC 6.2.1.16). Catalysed by acetoacetyl-CoA synthetase: U6N30_06465.
- Propan-2-ol <=> Acetone. Propan-2-ol + NAD+ <=> Acetone + NADH + H+ (R10703, EC 1.1.1.-). Catalysed by NAD+-dependent secondary alcohol dehydrogenase Adh1: U6N30_17140.
- Succinate <=> Fumarate. Quinone + Succinate <=> Hydroquinone + Fumarate (R02164, EC 1.3.5.1). Catalysed by succinate dehydrogenase iron-sulfur subunit: U6N30_03800; succinate dehydrogenase cytochrome b subunit: U6N30_03900.
- Pyruvate => (S)-2-Acetolactate. (S)-2-Acetolactate + CO2 <=> 2 Pyruvate (R00226, EC 2.2.1.6). Catalysed by acetolactate synthase I/II/III large subunit: U6N30_22100.
- Pyruvate => Acetyl-CoA. 2 Reduced ferredoxin + Acetyl-CoA + CO2 + 2 H+ <=> 2 Oxidized ferredoxin + Pyruvate + CoA (R01196, EC 1.2.7.11). Catalysed by 2-oxoglutarate/2-oxoacid ferredoxin oxidoreductase subunit alpha: U6N30_25485; 2-oxoglutarate/2-oxoacid ferredoxin oxidoreductase subunit beta: U6N30_25495.
- Crotonoyl-CoA <=> (S)-3-Hydroxybutanoyl-CoA. (S)-3-Hydroxybutanoyl-CoA <=> Crotonoyl-CoA + H2O (R03026, EC 4.2.1.150, 4.2.1.17). Catalysed by enoyl-CoA hydratase: U6N30_07300, U6N30_19430, U6N30_22320; short-chain-enoyl-CoA hydratase: U6N30_07170, U6N30_32315; 3-hydroxyacyl-CoA dehydrogenase / enoyl-CoA hydratase / 3-hydroxybutyryl-CoA epimerase: U6N30_06280.
- (S)-3-Hydroxybutanoyl-CoA <=> Acetoacetyl-CoA. (S)-3-Hydroxybutanoyl-CoA + NAD+ <=> Acetoacetyl-CoA + NADH + H+ (R01975, EC 1.1.1.35). Catalysed by 3-hydroxyacyl-CoA dehydrogenase / enoyl-CoA hydratase / 3-hydroxybutyryl-CoA epimerase: U6N30_06280.
- (S)-3-Hydroxybutanoyl-CoA <=> Acetoacetyl-CoA. (S)-3-Hydroxybutanoyl-CoA + NADP+ <=> Acetoacetyl-CoA + NADPH + H+ (R01976, EC 1.1.1.157). Catalysed by 3-hydroxybutyryl-CoA dehydrogenase: U6N30_22505, U6N30_32320.
- (S)-3-Hydroxybutanoyl-CoA <=> (R)-3-Hydroxybutanoyl-CoA (R03276, EC 5.1.2.3). Catalysed by 3-hydroxyacyl-CoA dehydrogenase / enoyl-CoA hydratase / 3-hydroxybutyryl-CoA epimerase: U6N30_06280.
- Crotonoyl-CoA => Butanoyl-CoA. Butanoyl-CoA + NADP+ <=> Crotonoyl-CoA + NADPH + H+ (R09738, EC 1.3.1.86). Catalysed by crotonyl-CoA reductase: ccrA (U6N30_22480).
- (R)-3-Hydroxybutanoyl-CoA <=> Poly-beta-hydroxybutyrate. n (R)-3-Hydroxybutanoyl-CoA <=> Poly-beta-hydroxybutyrate + n CoA (R04254, EC 2.3.1.304). Catalysed by poly[(R)-3-hydroxyalkanoate] polymerase subunit PhaC: U6N30_22805, U6N30_26410.

This pathway is Butanoate metabolism - Blastococcus brunescens.
KEGG pathway bbrg00650
Class: Metabolism > Carbohydrate metabolism
